Teichoic acid biosynthesis - Desulfofustis limnaeus
KEGG pathway dlm00552
Organism: Desulfofustis limnaeus (Prokaryotes > Bacteria > Thermodesulfobacteriota > Desulfofustis)
Projected from a reference pathway through KEGG orthologs, so not all of it need apply to this organism.
Class: Metabolism > Glycan biosynthesis and metabolism

Teichoic acids (TAs) are a class of cell surface glycopolymers found in the cell wall of Gram-positive bacteria. They are anionic polymers consisting of glycerol phosphate (GroP) or ribitol phosphate (RboP) repeat units linked by phosphodiester bonds. There are two types of teichoic acids: wall teichoic acid (WTA), which is attached to peptidoglycan by a disaccharide linkage unit, and lipoteichoic acid (LTA), which is attached to the plasma membrane by the Glc-DAG anchor. The repat units of both WTA and LTA may further be modified by glycosyl residues and/or D-alanine esters, generating structural variations.

Reactions
di-trans,poly-cis-Undecaprenyl diphosphate => di-trans,poly-cis-Undecaprenyl phosphate. di-trans,poly-cis-Undecaprenyl diphosphate + H2O <=> di-trans,poly-cis-Undecaprenyl phosphate + Orthophosphate (R05627, EC 3.6.1.27). Catalysed by undecaprenyl-diphosphatase: uppP (DPPLL_24060).
UDP-N-acetyl-D-glucosamine + di-trans,poly-cis-Undecaprenyl phosphate => N-Acetyl-alpha-D-glucosaminyl-diphospho-ditrans,octacis-undecaprenol. UDP-N-acetyl-D-glucosamine + di-trans,poly-cis-Undecaprenyl phosphate <=> N-Acetyl-alpha-D-glucosaminyl-diphospho-ditrans,octacis-undecaprenol + UMP (R12859, EC 2.7.8.33). Catalysed by UDP-GlcNAc:undecaprenyl-phosphate/decaprenyl-phosphate GlcNAc-1-phosphate transferase: DPPLL_20180.
